AGORA2 Lachnospiraceae nov ERR2230050: Cell wall biosynthesis
Organism: Lachnospiraceae nov ERR2230050
38 reactions and 25 genes.
Reactions are grouped by the subsystem they have in other AGORA2 strains.

1. CDP-glycerol polyglycerophosphate glycerophosphotransferase
   N-Acetyl-beta-D-mannosaminyl-1,4-N-acetyl-D- glucosaminyldiphosphoundecaprenol + 45 CDPglycerol <-> 45 CMP + 45 H+ + Prenol-45n teichoic acid  (cytoplasm)
   Genes: ERR2230050.contigs.RAST.CDS.5530 and unknown gene

2. D-alanine-polyphosphoribitol ligase
   45 D-alanine + 45 ATP + Prenol-45n teichoic acid -> 45 AMP + 45 H2O + 45 Diphosphate + Prenol-45n teichoic acid-alanine substituted  (cytoplasm)

3. Teichoic acid D-alanine substituted export
   Peptidoglycan polymer (n-1 subunits) + Prenol-45n teichoic acid-alanine substituted <-> glycerol teichoic acid (n=45), linked, D-ala substituted + Undecaprenyl phosphate  (cytoplasm)
   Genes: (ERR2230050.contigs.RAST.CDS.4973 or ERR2230050.contigs.RAST.CDS.4558) and ERR2230050.contigs.RAST.CDS.4948

4. UDP-N-acetylglucosamine:undecaprenylphosphate N-acetylglucosamine -1-phosphate transferase, EC 2.7.8.33
   UDP-N-acetyl-alpha-D-glucosamine(2-) + Undecaprenyl phosphate -> UMP + Undecaprenyl diphospho N-acetyl-glucosamine  (cytoplasm)

5. Minor teichoic acid synthesis (n=30)
   H2O + 30 UDP-N-acetyl-D-galactosamine(2-) + 30 UDPglucose <-> minor teichoic acid (acetylgalactosamine glucose phosphate, n=30) + 30 UDP + 30 UMP  (cytoplasm)

6. phospho-N-acetylmuramoyl-pentapeptide-transferase (gamma-glutamate), EC 2.7.8.13
   UDP-N-acetylmuramoyl-L-alanyl-gamma-D-glutamyl-L-lysyl-D-alanyl-D-alanine + Undecaprenyl phosphate -> Undecaprenyl-diphospho-N-acetylmuramoyl-L-alanyl-gamma-D-glutamyl-L-lysyl-D-alanyl-D-alanine + UMP  (cytoplasm)
   Genes: ERR2230050.contigs.RAST.CDS.4102

7. UDP-N-acetylglucosamine-N-acetylmuramyl-(pentapeptide)pyrophosphoryl-undecaprenol N-acetylglucosamine transferase, EC 2.4.1.227
   Undecaprenyl-diphospho-N-acetylmuramoyl-L-alanyl-gamma-D-glutamyl-L-lysyl-D-alanyl-D-alanine + UDP-N-acetyl-alpha-D-glucosamine(2-) -> H+ + Undecaprenyl-diphospho-N-acetylmuramoyl-(N-acetylglucosamine)-L-alanyl-gamma-D-glutamyl-L-lysyl-D-alanyl-D-alanine + UDP  (cytoplasm)
   Genes: ERR2230050.contigs.RAST.CDS.2735

8. glutamine synthetase (uaaGgla), EC 6.3.1.2
   ATP + Ammonium + Undecaprenyl-diphospho-N-acetylmuramoyl-(N-acetylglucosamine)-L-alanyl-gamma-D-glutamyl-L-lysyl-D-alanyl-D-alanine -> ADP + H+ + phosphate + Undecaprenyl-diphospho-N-acetylmuramoyl-(N-acetylglucosamine)-L-alanyl-D-isoglutaminyl-L-lysyl-D-alanyl-D-alanine  (cytoplasm)
   Genes: ERR2230050.contigs.RAST.CDS.2440

9. phospho-N-acetylmuramoyl-pentapeptide-transferase (meso-2,6-diaminopimelate), EC 2.7.8.13
   Undecaprenyl phosphate + UDP-N-acetylmuramoyl-L-alanyl-D-glutamyl-meso-2,6-diaminopimeloyl-D-alanyl-D-alanine -> Undecaprenyl-diphospho-N-acetylmuramoyl-L-alanyl-D-glutamyl-meso-2,6-diaminopimeloyl-D-alanyl-D-alanine + UMP  (cytoplasm)
   Genes: ERR2230050.contigs.RAST.CDS.4102

10. UDP-N-acetylglucosamine-N-acetylmuramyl-(pentapeptide)pyrophosphoryl-undecaprenol N-acetylglucosamine transferase, EC 2.4.1.227
   UDP-N-acetyl-alpha-D-glucosamine(2-) + Undecaprenyl-diphospho-N-acetylmuramoyl-L-alanyl-D-glutamyl-meso-2,6-diaminopimeloyl-D-alanyl-D-alanine -> H+ + Undecaprenyl-diphospho-N-acetylmuramoyl-(N-acetylglucosamine)-L-ala-D-glu-meso-2,6-diaminopimeloyl-D-ala-D-ala + UDP  (cytoplasm)
   Genes: ERR2230050.contigs.RAST.CDS.2735

11. glutamine synthetase (uaagmda), EC 6.3.1.2
   ATP + Ammonium + Undecaprenyl-diphospho-N-acetylmuramoyl-(N-acetylglucosamine)-L-ala-D-glu-meso-2,6-diaminopimeloyl-D-ala-D-ala -> ADP + H+ + phosphate + Undecaprenyl-diphospho-N-acetylmuramoyl-(N-acetylglucosamine)-L-alanyl-D-glutaminyl-meso-2,6-diaminopimeloyl-D-alanyl-D-alanine  (cytoplasm)
   Genes: ERR2230050.contigs.RAST.CDS.2440

12. Peptidoglycan subunit synthesis
   Peptidoglycan polymer (n-1 subunits) + H+ + Undecaprenyl-diphospho-N-acetylmuramoyl-(N-acetylglucosamine)-L-ala-D-glu-meso-2,6-diaminopimeloyl-D-ala-D-ala -> Peptidoglycan polymer (n subunits) + CO2 + Undecaprenyl diphosphate  (cytoplasm)
   Genes: ERR2230050.contigs.RAST.CDS.5387 or ERR2230050.contigs.RAST.CDS.3379 or ERR2230050.contigs.RAST.CDS.2761

13. undecaprenyl-diphosphatase, EC 3.6.1.27
   H2O + Undecaprenyl diphosphate -> H+ + phosphate + Undecaprenyl phosphate  (cytoplasm)
   Genes: ERR2230050.contigs.RAST.CDS.1550

14. Teichoic acid glucose substituted export
   Peptidoglycan polymer (n-1 subunits) + Prenol-45n teichoic acid-glucose substituted <-> glycerol teichoic acid (n=45), linked, glucose substituted + Undecaprenyl phosphate  (cytoplasm)
   Genes: (ERR2230050.contigs.RAST.CDS.4558 or ERR2230050.contigs.RAST.CDS.4973) and ERR2230050.contigs.RAST.CDS.4948

15. Teichoic acid unsubstituted export
   Peptidoglycan polymer (n-1 subunits) + Prenol-45n teichoic acid <-> glycerol teichoic acid (n=45), linked, unsubstituted + Undecaprenyl phosphate  (cytoplasm)
   Genes: (ERR2230050.contigs.RAST.CDS.4558 or ERR2230050.contigs.RAST.CDS.4973) and ERR2230050.contigs.RAST.CDS.4948

16. Polyglycerol-phosphate alpha-glucosyltransferase
   Prenol-45n teichoic acid + 45 UDPglucose <-> 45 H+ + Prenol-45n teichoic acid-glucose substituted + 45 UDP  (cytoplasm)

17. glucosamine-1-phosphate N-acetyltransferase, EC 2.3.1.157
   Acetyl-CoA + D-Glucosamine 1-phosphate -> N-Acetyl-D-glucosamine 1-phosphate + CoA + H+  (cytoplasm)
   Genes: ERR2230050.contigs.RAST.CDS.4459 and unknown gene

18. glutamine synthetase (uaaAgld), EC 6.3.1.2
   ATP + Ammonium + Undecaprenyl-diphospho-N-acetylmuramoyl-(N-acetylglucosamine)-L-alanyl-D-glutamyl-L-lysyl-D-alanyl-D-alanine -> ADP + H+ + phosphate + Undecaprenyl-diphospho-N-acetylmuramoyl-(N-acetylglucosamine)-L-alanyl-D-glutaminyl-L-lysyl-D-alanyl-D-alanine  (cytoplasm)
   Genes: ERR2230050.contigs.RAST.CDS.2440

19. Hexadecanoyl(palmitoyl)-glycerol-3-phosphate O-acyltransferase
   Glycerol 3-phosphate + fa6coa,Iso-C16:0 CoA Isohexadecanoyl-CoA <-> 1-hexadecanoyl-sn-glycerol 3-phosphate + CoA  (cytoplasm)
   Genes: ERR2230050.contigs.RAST.CDS.2024 and ERR2230050.contigs.RAST.CDS.5311

20. phosphoglucosamine mutase, EC 5.4.2.10
   D-Glucosamine 1-phosphate <-> D-Glucosamine 6-phosphate  (cytoplasm)
   Genes: ERR2230050.contigs.RAST.CDS.4511 or ERR2230050.contigs.RAST.CDS.4920 or ERR2230050.contigs.RAST.CDS.3120

21. Stearoyl-glycerol-3-phosphate O-acyltransferase
   Glycerol 3-phosphate + Stearoyl-CoA (n-C18:0CoA) -> 1-octadecanoyl-sn-glycerol 3-phosphate + CoA  (cytoplasm)
   Genes: ERR2230050.contigs.RAST.CDS.5311 and ERR2230050.contigs.RAST.CDS.2024

22. Tetradecanoyl-CoA(myristoyl)-glycerol-3-phosphate O-acyltransferase
   Glycerol 3-phosphate + Tetradecanoyl-CoA (n-C14:0CoA) <-> 1-tetradecanoyl-sn-glycerol 3-phosphate + CoA  (cytoplasm)
   Genes: ERR2230050.contigs.RAST.CDS.2024 and ERR2230050.contigs.RAST.CDS.5311

23. DTDP-4-Dehydrorhamnose 3, 5-Epimerase, EC 5.1.3.13
   dTDP-4-dehydro-6-deoxy-alpha-D-glucose(2-) -> dTDP-4-dehydro-6-deoxy-L-mannose(2-)  (cytoplasm)
   Genes: ERR2230050.contigs.RAST.CDS.4947

24. myristoyl-lipoteichoic acid synthesis (n=24), linked, unsubstituted, EC 2.7.8.12
   24 CDPglycerol + Diglucosyl-1,2 dimyristoylglycerol <-> 24 CMP + 24 H+ + Myristoyllipoteichoic acid (n=24), linked, unsubstituted  (cytoplasm)
   Genes: ERR2230050.contigs.RAST.CDS.5530

25. palmitoyl-lipoteichoic acid synthesis (n=24), linked, unsubstituted, EC 2.7.8.12
   24 CDPglycerol + Diglucosyl-1,2 dipalmitoylglycerol <-> 24 CMP + 24 H+ + Palmitoyllipoteichoic acid (n=24), linked, unsubstituted  (cytoplasm)
   Genes: ERR2230050.contigs.RAST.CDS.5530

26. stearoyl-lipoteichoic acid synthesis (n=24), linked, unsubstituted, EC 2.7.8.12
   24 CDPglycerol + Diglucosyl-1,2 distearoylglycerol <-> 24 CMP + 24 H+ + Stearoyllipoteichoic acid (n=24), linked, unsubstituted  (cytoplasm)
   Genes: ERR2230050.contigs.RAST.CDS.5530

27. anteisopentadecanoyl-lipoteichoic acid synthesis (n=24), linked, unsubstituted, EC 2.7.8.12
   24 CDPglycerol + Diglucosyl-1,2 dianteisopentadecanoylglycerol <-> Anteisopentadecanoyllipoteichoic acid (n=24), linked, unsubstituted + 24 CMP + 24 H+  (cytoplasm)
   Genes: ERR2230050.contigs.RAST.CDS.5530

28. anteisoheptadecanoyl-lipoteichoic acid synthesis (n=24), linked, unsubstituted, EC 2.7.8.12
   24 CDPglycerol + Diglucosyl-1,2 dianteisoheptadecanoylglycerol <-> Anteisoheptadecanoyllipoteichoic acid (n=24), linked, unsubstituted + 24 CMP + 24 H+  (cytoplasm)
   Genes: ERR2230050.contigs.RAST.CDS.5530

29. isotetradecanoyl-lipoteichoic acid synthesis (n=24), linked, unsubstituted, EC 2.7.8.12
   24 CDPglycerol + Diglucosyl-1,2 diisotetradecanoylglycerol <-> 24 CMP + 24 H+ + Isotetradecanoyllipoteichoic acid (n=24), linked, unsubstituted  (cytoplasm)
   Genes: ERR2230050.contigs.RAST.CDS.5530

30. isopentadecanoyl-lipoteichoic acid synthesis (n=24), linked, unsubstituted, EC 2.7.8.12
   24 CDPglycerol + Diglucosyl-1,2 diisopentadecanoylglycerol <-> 24 CMP + 24 H+ + Isopentadecanoyllipoteichoic acid (n=24), linked, unsubstituted  (cytoplasm)
   Genes: ERR2230050.contigs.RAST.CDS.5530

31. isohexadecanoyl-lipoteichoic acid synthesis (n=24), linked, unsubstituted, EC 2.7.8.12
   24 CDPglycerol + Diglucosyl-1,2 diisohexadecanoylglycerol <-> 24 CMP + 24 H+ + Isohexadecanoyllipoteichoic acid (n=24), linked, unsubstituted  (cytoplasm)
   Genes: ERR2230050.contigs.RAST.CDS.5530

32. isoheptadecanoyl-lipoteichoic acid synthesis (n=24), linked, unsubstituted, EC 2.7.8.12
   24 CDPglycerol + Diglucosyl-1,2 diisoheptadecanoylglycerol <-> 24 CMP + 24 H+ + Isoheptadecanoyllipoteichoic acid (n=24), linked, unsubstituted  (cytoplasm)
   Genes: ERR2230050.contigs.RAST.CDS.5530

33. UDP-N-acetylenolpyruvoylglucosamine reductase, EC 1.1.1.158
   H+ + NADPH + UDP-N-acetyl-3-O-(1-carboxyvinyl)-D-glucosamine -> NADP+ + UDP-N-acetylmuramate  (cytoplasm)
   Genes: ERR2230050.contigs.RAST.CDS.5712

34. UDP-N-acetylmuramoyl-L-alanine synthetase, EC 6.3.2.8
   L-alanine + ATP + UDP-N-acetylmuramate -> ADP + H+ + phosphate + UDP-N-acetylmuramoyl-L-alanine  (cytoplasm)
   Genes: ERR2230050.contigs.RAST.CDS.3433

35. UDP-N-acetylmuramoyl-L-alanyl-D-glutamate synthetase, EC 6.3.2.9
   ATP + D-Glutamate + UDP-N-acetylmuramoyl-L-alanine -> ADP + H+ + phosphate + UDP-N-acetylmuramoyl-L-alanyl-D-glutamate  (cytoplasm)
   Genes: ERR2230050.contigs.RAST.CDS.887 or ERR2230050.contigs.RAST.CDS.4103

36. UDP-N-acetylmuramoyl-L-alanyl-D-glutamyl-meso-2,6-diaminopimelate synthetase, EC 6.3.2.13
   meso-2,6-Diaminoheptanedioate + ATP + UDP-N-acetylmuramoyl-L-alanyl-D-glutamate -> ADP + H+ + phosphate + UDP-N-acetylmuramoyl-L-alanyl-D-gamma-glutamyl-meso-2,6-diaminopimelate  (cytoplasm)
   Genes: ERR2230050.contigs.RAST.CDS.4783

37. UDP-N-acetylmuramoyl-L-alanyl-D-glutamyl-meso-2,6-diaminopimeloyl-D-alanyl-D-alanine synthetase, EC 6.3.2.15
   D-Alanyl-D-alanine + ATP + UDP-N-acetylmuramoyl-L-alanyl-D-gamma-glutamyl-meso-2,6-diaminopimelate -> ADP + H+ + phosphate + UDP-N-acetylmuramoyl-L-alanyl-D-glutamyl-meso-2,6-diaminopimeloyl-D-alanyl-D-alanine  (cytoplasm)

38. Undecaprenyl diphosphate synthase, EC 2.5.1.31
   Farnesyl diphosphate + 8 Isopentenyl diphosphate -> 8 Diphosphate + Undecaprenyl diphosphate  (cytoplasm)
   Genes: ERR2230050.contigs.RAST.CDS.5116 or ERR2230050.contigs.RAST.CDS.4395

Genes: ERR2230050.contigs.RAST.CDS.5530, ERR2230050.contigs.RAST.CDS.4459, ERR2230050.contigs.RAST.CDS.2440, ERR2230050.contigs.RAST.CDS.2024, ERR2230050.contigs.RAST.CDS.5311, ERR2230050.contigs.RAST.CDS.4102, ERR2230050.contigs.RAST.CDS.5387, ERR2230050.contigs.RAST.CDS.3379, ERR2230050.contigs.RAST.CDS.2761, ERR2230050.contigs.RAST.CDS.4511, ERR2230050.contigs.RAST.CDS.4920, ERR2230050.contigs.RAST.CDS.3120, ERR2230050.contigs.RAST.CDS.4947, ERR2230050.contigs.RAST.CDS.4973, ERR2230050.contigs.RAST.CDS.4558, ERR2230050.contigs.RAST.CDS.4948, ERR2230050.contigs.RAST.CDS.4783, ERR2230050.contigs.RAST.CDS.2735, ERR2230050.contigs.RAST.CDS.887, ERR2230050.contigs.RAST.CDS.4103, ERR2230050.contigs.RAST.CDS.3433, ERR2230050.contigs.RAST.CDS.5712, ERR2230050.contigs.RAST.CDS.1550, ERR2230050.contigs.RAST.CDS.5116, ERR2230050.contigs.RAST.CDS.4395